Plant polysaccharide degradation in Ruminococcus torques L2 14
Subsystem of AGORA2 Ruminococcus torques L2 14, a genome-scale metabolic model of Ruminococcus torques L2 14, version 2.01. It holds 5 reactions and 10 genes.

- Water + Stachyose <=> D-Galactose + Raffinose in the cytosol. a-galactosidase (stachyose) (EC 3.2.1.22), encoded by 657313.3.peg.1187 or 657313.3.peg.2019 or 657313.3.peg.2405.
- Water + Raffinose => D-Galactose + Sucrose in the cytosol. Raffinose galactohydrolase (EC 3.2.1.22), encoded by 657313.3.peg.1187 or 657313.3.peg.2019 or 657313.3.peg.2405.
- Water + Sucrose => D-Fructose + D-glucose in the cytosol. sucrose hydrolyzing enzyme (EC 3.2.1.26), encoded by 657313.3.peg.1186 or 657313.3.peg.2012 or 657313.3.peg.3114.
- Water + Raffinose => D-Fructose + Melibiose in the cytosol. raffinose hydrolyzing enzyme (EC 3.2.1.26), encoded by 657313.3.peg.1154 or 657313.3.peg.2259 or 657313.3.peg.3116 or 657313.3.peg.362.
- Water + Melibiose => D-Galactose + D-glucose in the cytosol. a-galactosidase (melibiose) (EC 3.2.1.22), encoded by 657313.3.peg.1187 or 657313.3.peg.2019 or 657313.3.peg.2405.